Organism: Calamus simplicifolius
Source: MapMan bin assignment (PLAZA 5.0)

Genes assigned to this bin (3):
- CALSI_Maker00049604
- CALSI_Maker00027829
- CALSI_Maker00037035

MapMan bin: Lipid metabolism > lipid degradation > fatty acid degradation > glyoxylate cycle > citrate synthase
Identifier: 5.7.3.6.1
Parent bin: Lipid metabolism > lipid degradation > fatty acid degradation > glyoxylate cycle
